Protein glycosylation in Cordyceps fumosorosea ARSEF 2679

Class: Protein modification. Proteins placed by automatic annotation (unreviewed entries).

Member: UDP-N-acetylglucosamine--dolichyl-phosphate N-acetylglucosaminephosphotransferase (EC 2.7.8.15). Genes: ISF_05376 (A0A167V989)
  a di-trans,poly-cis-dolichyl phosphate + UDP-N-acetyl-alpha-D-glucosamine = an N-acetyl-alpha-D-glucosaminyl-diphospho-di-trans,poly-cis-dolichol + UMP [RHEA:13289]
Member: dolichyldiphosphatase (EC 3.6.1.43). Genes: ISF_03943 (A0A167YB96)
  a di-trans,poly-cis-dolichyl diphosphate + H2O = a di-trans,poly-cis-dolichyl phosphate + phosphate + H(+) [RHEA:14385]
Member: dolichyl-phosphate-mannose--protein mannosyltransferase (EC 2.4.1.109). Genes: ISF_00251 (A0A168E429)
  a di-trans,poly-cis-dolichyl beta-D-mannosyl phosphate + L-seryl-[protein] = 3-O-(alpha-D-mannosyl)-L-seryl-[protein] + a di-trans,poly-cis-dolichyl phosphate + H(+) [RHEA:17377]
  a di-trans,poly-cis-dolichyl beta-D-mannosyl phosphate + L-threonyl-[protein] = 3-O-(alpha-D-mannosyl)-L-threonyl-[protein] + a di-trans,poly-cis-dolichyl phosphate + H(+) [RHEA:53396]
Member: dolichyl-phosphate beta-D-mannosyltransferase (EC 2.4.1.83). Genes: ISF_08228 (A0A167MQ01)
  a di-trans,poly-cis-dolichyl phosphate + GDP-alpha-D-mannose = a di-trans,poly-cis-dolichyl beta-D-mannosyl phosphate + GDP [RHEA:21184]
Member: dolichyl-diphosphooligosaccharide--protein glycotransferase (EC 2.4.99.18). Genes: ISF_00021 (A0A168DXD9)
  a di-trans,poly-cis-dolichyl diphosphooligosaccharide + L-asparaginyl-[protein] = N(4)-(oligosaccharide-(1->4)-N-acetyl-beta-D-glucosaminyl-(1->4)-N-acetyl-beta-D-glucosaminyl)-L-asparaginyl-[protein] + a di-trans,poly-cis-dolichyl diphosphate + H(+) [RHEA:22980]
Member: GDP-Man:Man1GlcNAc2-PP-dolichol alpha-1,3-mannosyltransferase (EC 2.4.1.132); GDP-Man:Man2GlcNAc2-PP-dolichol alpha-1,6-mannosyltransferase (EC 2.4.1.257). Genes: ISF_03127 (A0A168BAQ2)
  a beta-D-Man-(1->4)-beta-D-GlcNAc-(1->4)-alpha-D-GlcNAc-diphospho-di-trans,poly-cis-dolichol + GDP-alpha-D-mannose = an alpha-D-Man-(1->3)-beta-D-Man-(1->4)-beta-D-GlcNAc-(1->4)-alpha-D-GlcNAc-diphospho-di-trans,poly-cis-dolichol + GDP + H(+) [RHEA:29515]
  an alpha-D-Man-(1->3)-beta-D-Man-(1->4)-beta-D-GlcNAc-(1->4)-alpha-D-GlcNAc-diphospho-di-trans,poly-cis-dolichol + GDP-alpha-D-mannose = an alpha-D-Man-(1->3)-[alpha-D-Man-(1->6)]-beta-D-Man-(1->4)-beta-D-GlcNAc-(1->4)-alpha-D-GlcNAc-diphospho-di-trans,poly-cis-dolichol + GDP + H(+) [RHEA:29519]
Member: GDP-Man:Man3GlcNAc2-PP-dolichol alpha-1,2-mannosyltransferase (EC 2.4.1.131). Genes: ISF_08533 (A0A167M871)
  an alpha-D-Man-(1->3)-[alpha-D-Man-(1->6)]-beta-D-Man-(1->4)-beta-D-GlcNAc-(1->4)-alpha-D-GlcNAc-diphospho-di-trans,poly-cis-dolichol + 2 GDP-alpha-D-mannose = an alpha-D-Man-(1->2)-alpha-D-Man-(1->2)-alpha-D-Man-(1->3)-[alpha-D-Man-(1->6)]-beta-D-Man-(1->4)-beta-D-GlcNAc-(1->4)-alpha-D-GlcNAc-diphospho-di-trans,poly-cis-dolichol + 2 GDP + 2 H(+) [RHEA:29523]
Member: dolichyl-P-Man:Man5GlcNAc2-PP-dolichol alpha-1,3-mannosyltransferase (EC 2.4.1.258). Genes: ISF_06259 (A0A167S722)
  an alpha-D-Man-(1->2)-alpha-D-Man-(1->2)-alpha-D-Man-(1->3)-[alpha-D-Man-(1->6)]-beta-D-Man-(1->4)-beta-D-GlcNAc-(1->4)-alpha-D-GlcNAc-diphospho-di-trans,poly-cis-dolichol + a di-trans,poly-cis-dolichyl beta-D-mannosyl phosphate = an alpha-D-Man-(1->2)-alpha-D-Man-(1->2)-alpha-D-Man-(1->3)-[alpha-D-Man-(1->3)-alpha-D-Man-(1->6)]-beta-D-Man-(1->4)-beta-D-GlcNAc-(1->4)-alpha-D-GlcNAc-diphospho-di-trans,poly-cis-dolichol + a di-trans,poly-cis-dolichyl phosphate + H(+) [RHEA:29527]
Member: dolichyl-P-Man:Man7GlcNAc2-PP-dolichol alpha-1,6-mannosyltransferase (EC 2.4.1.260). Genes: ISF_04392 (A0A162J7Q7)
  an alpha-D-Man-(1->2)-alpha-D-Man-(1->2)-alpha-D-Man-(1->3)-[alpha-D-Man-(1->2)-alpha-D-Man-(1->3)-alpha-D-Man-(1->6)]-beta-D-Man-(1->4)-beta-D-GlcNAc-(1->4)-alpha-D-GlcNAc-diphospho-di-trans,poly-cis-dolichol + a di-trans,poly-cis-dolichyl beta-D-mannosyl phosphate = an alpha-D-Man-(1->2)-alpha-D-Man-(1->2)-alpha-D-Man-(1->3)-[alpha-D-Man-(1->2)-alpha-D-Man-(1->3)-[alpha-D-Man-(1->6)]-alpha-D-Man-(1->6)]-beta-D-Man-(1->4)-beta-D-GlcNAc-(1->4)-alpha-D-GlcNAc-diphospho-di-trans,poly-cis-dolichol + a di-trans,poly-cis-dolichyl phosphate + H(+) [RHEA:29535]
Member: dolichyl-P-Glc:Glc2Man9GlcNAc2-PP-dolichol alpha-1,2-glucosyltransferase (EC 2.4.1.256). Genes: ISF_02804 (A0A162LEJ8)
  an alpha-D-Glc-(1->3)-alpha-D-Glc-(1->3)-alpha-D-Man-(1->2)-alpha-D-Man-(1->2)-alpha-D-Man-(1->3)-[alpha-D-Man-(1->2)-alpha-D-Man-(1->3)-[alpha-D-Man-(1->2)-alpha-D-Man-(1->6)]-alpha-D-Man-(1->6)]-beta-D-Man-(1->4)-beta-D-GlcNAc-(1->4)-alpha-D-GlcNAc-diphospho-di-trans,poly-cis-dolichol + a di-trans,poly-cis-dolichyl beta-D-glucosyl phosphate = a alpha-D-Glc-(1->2)-alpha-D-Glc-(1->3)-alpha-D-Glc-(1->3)-alpha-D-Man-(1->2)-alpha-D-Man-(1->2)-alpha-D-Man-(1->3)-[alpha-D-Man-(1->2)-alpha-D-Man-(1->3)-[alpha-D-Man-(1->2)-alpha-D-Man-(1->6)]-alpha-D-Man-(1->6)]-beta-D-Man-(1->4)-beta-D-GlcNAc-(1->4)-alpha-D-GlcNAc-diphospho-di-trans,poly-cis-dolichol + a di-trans,poly-cis-dolichyl phosphate + H(+) [RHEA:29543]
Member: dolichyl-P-Glc:Glc1Man9GlcNAc2-PP-dolichol alpha-1,3-glucosyltransferase (EC 2.4.1.265). Genes: ISF_03016 (A0A168B7Y2)
  an alpha-D-Glc-(1->3)-alpha-D-Man-(1->2)-alpha-D-Man-(1->2)-alpha-D-Man-(1->3)-[alpha-D-Man-(1->2)-alpha-D-Man-(1->3)-[alpha-D-Man-(1->2)-alpha-D-Man-(1->6)]-alpha-D-Man-(1->6)]-beta-D-Man-(1->4)-beta-D-GlcNAc-(1->4)-alpha-D-GlcNAc-diphospho-di-trans,poly-cis-dolichol + a di-trans,poly-cis-dolichyl beta-D-glucosyl phosphate = an alpha-D-Glc-(1->3)-alpha-D-Glc-(1->3)-alpha-D-Man-(1->2)-alpha-D-Man-(1->2)-alpha-D-Man-(1->3)-[alpha-D-Man-(1->2)-alpha-D-Man-(1->3)-[alpha-D-Man-(1->2)-alpha-D-Man-(1->6)]-alpha-D-Man-(1->6)]-beta-D-Man-(1->4)-beta-D-GlcNAc-(1->4)-alpha-D-GlcNAc-diphospho-di-trans,poly-cis-dolichol + a di-trans,poly-cis-dolichyl phosphate + H(+) [RHEA:31307]
Member: ditrans,polycis-polyprenyl diphosphate synthase [(2E,6E)-farnesyl diphosphate specific] (EC 2.5.1.87). Genes: ISF_04404 (A0A167XHW9)
  n isopentenyl diphosphate + (2E,6E)-farnesyl diphosphate = a di-trans,poly-cis-polyprenyl diphosphate + n diphosphate [RHEA:53008]
Member: dolichyl-phosphate-mannose--protein mannosyltransferase (EC 2.4.1.109). Genes: ISF_08909 (A0A162I7D2), ISF_01787 (A0A168CCY9)
  a di-trans,poly-cis-dolichyl beta-D-mannosyl phosphate + L-threonyl-[protein] = 3-O-(alpha-D-mannosyl)-L-threonyl-[protein] + a di-trans,poly-cis-dolichyl phosphate + H(+) [RHEA:53396]
  a di-trans,poly-cis-dolichyl beta-D-mannosyl phosphate + L-seryl-[protein] = 3-O-(alpha-D-mannosyl)-L-seryl-[protein] + a di-trans,poly-cis-dolichyl phosphate + H(+) [RHEA:17377]
Member: mannosyl-oligosaccharide 1,2-alpha-mannosidase (EC 3.2.1.113). Genes: ISF_00587 (A0A168EDK1)
  N(4)-(alpha-D-Man-(1->2)-alpha-D-Man-(1->2)-alpha-D-Man-(1->3)-[alpha-D-Man-(1->2)-alpha-D-Man-(1->3)-[alpha-D-Man-(1->2)-alpha-D-Man-(1->6)]-alpha-D-Man-(1->6)]-beta-D-Man-(1->4)-beta-D-GlcNAc-(1->4)-beta-D-GlcNAc)-L-asparaginyl-[protein] (N-glucan mannose isomer 9A1,2,3B1,2,3) + 4 H2O = N(4)-(alpha-D-Man-(1->3)-[alpha-D-Man-(1->3)-[alpha-D-Man-(1->6)]-alpha-D-Man-(1->6)]-beta-D-Man-(1->4)-beta-D-GlcNAc-(1->4)-beta-D-GlcNAc)-L-asparaginyl-[protein] (N-glucan mannose isomer 5A1,2) + 4 beta-D-mannose [RHEA:56008]
  N(4)-(alpha-D-Man-(1->2)-alpha-D-Man-(1->2)-alpha-D-Man-(1->3)-[alpha-D-Man-(1->3)-[alpha-D-Man-(1->2)-alpha-D-Man-(1->6)]-alpha-D-Man-(1->6)]-beta-D-Man-(1->4)-beta-D-GlcNAc-(1->4)-beta-D-GlcNAc)-L-asparaginyl-[protein] (N-glucan mannose isomer 8A1,2,3B1,3) + 3 H2O = N(4)-(alpha-D-Man-(1->3)-[alpha-D-Man-(1->3)-[alpha-D-Man-(1->6)]-alpha-D-Man-(1->6)]-beta-D-Man-(1->4)-beta-D-GlcNAc-(1->4)-beta-D-GlcNAc)-L-asparaginyl-[protein] (N-glucan mannose isomer 5A1,2) + 3 beta-D-mannose [RHEA:56028]
Member: mannosyl-oligosaccharide 1,2-alpha-mannosidase (EC 3.2.1.113). Genes: ISF_08038 (A0A167N4E2), ISF_04837 (A0A167VTC9)
  N(4)-(alpha-D-Man-(1->2)-alpha-D-Man-(1->2)-alpha-D-Man-(1->3)-[alpha-D-Man-(1->3)-[alpha-D-Man-(1->2)-alpha-D-Man-(1->6)]-alpha-D-Man-(1->6)]-beta-D-Man-(1->4)-beta-D-GlcNAc-(1->4)-beta-D-GlcNAc)-L-asparaginyl-[protein] (N-glucan mannose isomer 8A1,2,3B1,3) + 3 H2O = N(4)-(alpha-D-Man-(1->3)-[alpha-D-Man-(1->3)-[alpha-D-Man-(1->6)]-alpha-D-Man-(1->6)]-beta-D-Man-(1->4)-beta-D-GlcNAc-(1->4)-beta-D-GlcNAc)-L-asparaginyl-[protein] (N-glucan mannose isomer 5A1,2) + 3 beta-D-mannose [RHEA:56028]
  N(4)-(alpha-D-Man-(1->2)-alpha-D-Man-(1->2)-alpha-D-Man-(1->3)-[alpha-D-Man-(1->2)-alpha-D-Man-(1->3)-[alpha-D-Man-(1->2)-alpha-D-Man-(1->6)]-alpha-D-Man-(1->6)]-beta-D-Man-(1->4)-beta-D-GlcNAc-(1->4)-beta-D-GlcNAc)-L-asparaginyl-[protein] (N-glucan mannose isomer 9A1,2,3B1,2,3) + 4 H2O = N(4)-(alpha-D-Man-(1->3)-[alpha-D-Man-(1->3)-[alpha-D-Man-(1->6)]-alpha-D-Man-(1->6)]-beta-D-Man-(1->4)-beta-D-GlcNAc-(1->4)-beta-D-GlcNAc)-L-asparaginyl-[protein] (N-glucan mannose isomer 5A1,2) + 4 beta-D-mannose [RHEA:56008]
Member: polyprenal reductase (EC 1.3.1.94). Genes: ISF_00796 (A0A168EJP2)
  a di-trans,poly-cis-dolichal + NADP(+) = a di-trans,poly-cis-polyprenal + NADPH + H(+) [RHEA:80727]
Other members. Genes: ISF_05261 (A0A162J141), ISF_00643 (A0A162JTX3), ISF_01865 (A0A162LJB2), ISF_00825 (A0A162LPX8), ISF_00170 (A0A162MZY6), ISF_07507 (A0A167P9V7), ISF_05859 (A0A167TPS6), ISF_05107 (A0A167V0L8), ISF_04612 (A0A167WKE6), ISF_04219 (A0A167XCN6), ISF_03232 (A0A168AK47), ISF_03465 (A0A168ARD0), ISF_02662 (A0A168BXX8), ISF_00491 (A0A168EAU1)
